Steroid hormone biosynthesis in unclassified Muribaculaceae (metagenomic species pangenome msp_1560)
Subsystem of Gut microbiome atlas model msp_1560, a genome-scale metabolic model of unclassified Muribaculaceae (metagenomic species pangenome msp_1560). It holds 6 reactions.
The model file names no subsystems; reactions are grouped by the subsystem or pathway that their identifiers have in BiGG, VMH, KEGG or MetaCyc, so a group may be only a fragment of its pathway.

reaction | equation | compartment | EC | gene rule | PMID
rxn01583: 5alpha-pregnane-3,20-dione:NADP+ 5-oxidoreductase | NADPH + H+ + Progesterone -> NADP + 5alpha-Pregnane-3,20-dione | cytosol | 1.3.1.30 | - | -
rxn02444: 3beta-Hydroxyandrost-5-en-17-one 3-sulfate sulfohydrolase | H2O + Dehydroepiandrosterone sulfate -> Sulfate + H+ + DHA | cytosol | 3.1.6.2 | - | -
rxn14180: Cholesterol-sulfate sulfohydrolase | Sulfate + Cholesterol <-> H2O + Cholesterol sulfate | cytosol | 3.1.6.2 | - | -
rxn14238: Pregnenolone-sulfate sulfohydrolase | Sulfate + Pregnenolone <-> H2O + Pregnenolone sulfate | cytosol | 3.1.6.2 | - | -
rxn02798: Estrone 3-sulfate sulfohydrolase | H2O + Estrone 3-sulfate -> Sulfate + H+ + Estrone | cytosol | 3.1.6.1 | - | -
rxn14322: 5alpha-Dihydrodeoxycorticosterone:NADP+ 5-oxidoreductase | NADPH + H+ + DOC <-> NADP + Allopregnane-21-ol-3,20-dione | cytosol | 1.3.1.30 | - | -